Organism: Lactobacillus iners DSM 13335. Proteins placed by automatic annotation (unreviewed entries).

Other members. Genes: mtnN (HMPREF0520_1051, C8PD81)

Pathway: L-methionine biosynthesis via salvage pathway (amino-acid biosynthesis) in Lactobacillus iners DSM 13335.
